MapMan bin: Multi-process regulation > circadian clock system > morning element regulation > activation factor (TCP20)
Species: Malus domestica
Database: MapMan bin assignment (PLAZA 5.0)
Identifier: 27.1.5.2
Parent bin: Multi-process regulation > circadian clock system > morning element regulation

Genes assigned to this bin (3):
- MD17G1002500
- MD09G1008300
- MD13G1122900
